EMBL GEMs Streptomyces sparsogenes ATCC 25498: Methylglyoxal Metabolism
Organism: Streptomyces sparsogenes ATCC 25498
4 reactions and 6 genes.
The model file names no subsystems; reactions are grouped by the subsystem or pathway that their identifiers have in BiGG, VMH, KEGG or MetaCyc, so a group may be only a fragment of its pathway.

1. Methylglyoxal synthase (MGSA), EC 4.2.3.3
   Dihydroxyacetone phosphate => Methylglyoxal + Phosphate  (cytosol)
   Genes: WP_065962423.1 (can also be spontaneous)

2. Aldose reductase (methylglyoxal) (ALR2), EC 1.1.1.-
   H+ + Methylglyoxal + NADPH => Acetol + NADP+  (cytosol)
   Genes: WP_065958352.1 or WP_065965836.1 or WP_065967610.1

3. Lactoylglutathione lyase (LGTHL), EC 4.4.1.5
   Reduced glutathione + Methylglyoxal => (R)-S-Lactoylglutathione  (cytosol)
   Genes: WP_065965504.1

4. Hydroxyacylglutathione hydrolase (GLYOX), EC 3.1.2.6
   H2O + (R)-S-Lactoylglutathione => Reduced glutathione + H+ + D-Lactate  (cytosol)
   Genes: WP_065965789.1